Pyruvate oxidation in Roseibium aggregatum RMAR6-6

Genome GCF_001999245.1 (Alphaproteobacteria); 5 of 10 orthologous groups present.

- AcoB, Pyruvate/2-oxoglutarate/acetoin dehydrogenase complex, dehydrogenase (E1) component, beta subunit (COG0022; EC 1.2.4.1): B0E33_RS04840 (WP_055658221.1, 332 aa), B0E33_RS26110 (WP_077292819.1, 465 aa)
- AceF, Pyruvate/2-oxoglutarate dehydrogenase complex, dihydrolipoamide acyltransferase (E2) component (COG0508; EC 2.3.1.12): B0E33_RS04825 (WP_077290578.1, 301 aa), B0E33_RS04835 (WP_077290580.1, 447 aa), B0E33_RS26110 (WP_077292819.1, 465 aa), B0E33_RS26115 (WP_077292820.1, 451 aa)
- PorG, Pyruvate:ferredoxin oxidoreductase or related 2-oxoacid:ferredoxin oxidoreductase, gamma subunit (COG1014; EC 1.2.7.1): B0E33_RS02590 (WP_167579480.1, 516 aa), B0E33_RS23165 (WP_077292555.1, 1173 aa)
- AcoA, TPP-dependent pyruvate or acetoin dehydrogenase subunit alpha (COG1071; EC 1.2.4.1): B0E33_RS04845 (WP_075281377.1, 331 aa), B0E33_RS26105 (WP_228866669.1, 306 aa)
- AceE, Pyruvate dehydrogenase complex, dehydrogenase (E1) component (COG2609; EC 1.2.4.1): B0E33_RS02530 (WP_077290336.1, 785 aa)
Not found in this genome: PorA (COG0674), PorB (COG1013), PorD (COG1144), PflD (COG1882), PDC1 (COG3961)
